Type VI secretion system in Aliivibrio fischeri ES114

Genome GCF_000011805.1 (Gammaproteobacteria); 13 of 25 orthologous groups present.

- TssB, Type VI secretion system sheath component TssB/VipA/Hcp2 (COG3516): VF_RS05240 (WP_005418723.1, 166 aa)
- TssC, Type VI secretion system sheath component TssC/VipB (COG3517): VF_RS05235 (WP_011261636.1, 491 aa)
- TssD, Type VI secretion system tube protein TssD/Hcp (COG3157): VF_RS18225 (WP_005423511.1, 172 aa)
- TssE, Type VI secretion system baseplate component TssE (COG3518): VF_RS05230 (WP_011261635.1, 141 aa)
- TssF, Type VI secretion system baseplate component TssF/VasA (COG3519): VF_RS05225 (WP_011261634.1, 583 aa)
- TssG, Type VI secretion system baseplate component TssG (COG3520): VF_RS05220 (WP_011261633.1, 346 aa)
- TssI, Type VI secretion system spike component VgrG/TssI (COG3501): VF_RS06365 (WP_011261845.1, 685 aa), VF_RS18220 (WP_011263772.1, 678 aa)
- TssJ, Type VI secretion system outer membrane lipoprotein TssJ/VasD/EvfM/SciN (COG3521): VF_RS05200 (WP_011261629.1, 163 aa)
- TssK, Type VI secretion system baseplate component TssK/ImpJ/VasE (COG3522): VF_RS05195 (WP_011261628.1, 440 aa)
- TssL, Type VI secretion system membrane component TssL/VasF/DotU (COG3455): VF_RS05190 (WP_005418702.1, 277 aa)
- TssM, Type VI secretion system membrane component TssM/ImcF/VasK (COG3523): VF_RS05185 (WP_011261627.1, 1173 aa)
- Fha1, Type VI secretion system component, contains N-terminal FHA domain (COG3456): VF_RS05205 (WP_011261630.1, 436 aa)
- PAAR, Type VI secretion system tip component, contains N-terminal Pro-Ala-Ala-Arg (PAAR) domain (COG4104): VF_RS09910 (WP_011262395.1, 94 aa)
Not found in this genome: TssA (COG3515), TssN (COG6047), TssO (COG6048), TagF (COG3913), TagJ (COG4455), TagO (COG6040), Tai4 (COG6045), Tsi6 (COG6042), Tsi6 (COG6043), TsiV (COG6046), Tae4 (COG6044), VasL (COG6041)
